Organism: Vaccinium macrocarpon
Source: MapMan bin assignment (PLAZA 5.0)

Genes assigned to this bin (1):
- vmacro12185

MapMan bin: Cytoskeleton organisation > actin and tubulin folding > CCT chaperonin folding complex > subunit gamma (CCT3)
Identifier: 20.3.1.3
Parent bin: Cytoskeleton organisation > actin and tubulin folding > CCT chaperonin folding complex
